# Protein homeostasis > protein quality control > cytosolic  Hsp70 chaperone system > co-chaperone (Hsp40)

Organism: Trochodendron aralioides
Source: MapMan bin assignment (PLAZA 5.0)

Genes assigned to this bin (21):
TAR629G2106 TAR627G0934 TAR376G0216 TAR383G0319 TAR636G2255 TAR633G1948 TAR629G2818 TAR376G0400 TAR371G1253 TAR626G0426 TAR376G1043 TAR376G1117 TAR375G0058 TAR378G0003 TAR633G2795 TAR623G1748 TAR381G1421 TAR626G0979 TAR636G3248 TAR628G1692 TAR636G3497

Identifier: 19.1.5.2
Parent bin: Protein homeostasis > protein quality control > cytosolic  Hsp70 chaperone system
